Lipoprotein biosynthesis (N-acyl transfer) in Rhodococcus equi 103S

Class: Protein modification. Proteins placed by automatic annotation (unreviewed entries).

Member: apolipoprotein N-acyltransferase (EC 2.3.1.269). Genes: lnt (REQ_23790, A0A3S5Y787)
  N-terminal S-1,2-diacyl-sn-glyceryl-L-cysteinyl-[lipoprotein] + a glycerophospholipid = N-acyl-S-1,2-diacyl-sn-glyceryl-L-cysteinyl-[lipoprotein] + a 2-acyl-sn-glycero-3-phospholipid + H(+) [RHEA:48228]
